Pyridoxal 5'-phosphate biosynthesis in Mycolicibacterium chubuense

Class: Cofactor biosynthesis. Proteins placed by automatic annotation (unreviewed entries).

Member: pyridoxal 5'-phosphate synthase (glutamine hydrolyzing) (EC 4.3.3.6). Genes: pdxS (MCHUDSM44219_00095, A0A0J6ZJE1)
  aldehydo-D-ribose 5-phosphate + D-glyceraldehyde 3-phosphate + L-glutamine = pyridoxal 5'-phosphate + L-glutamate + phosphate + 3 H2O + H(+) [RHEA:31507]
Member: pyridoxal 5'-phosphate synthase (glutamine hydrolyzing) (EC 4.3.3.6); glutaminase (EC 3.5.1.2). Genes: pdxT (MCHUDSM44219_00093, A0A0J6WR62)
  aldehydo-D-ribose 5-phosphate + D-glyceraldehyde 3-phosphate + L-glutamine = pyridoxal 5'-phosphate + L-glutamate + phosphate + 3 H2O + H(+) [RHEA:31507]
  L-glutamine + H2O = L-glutamate + NH4(+) [RHEA:15889]
